# RNA processing > RNA modification > tRNA methylation > TRM11-TRM112 tRNA guanosine-methyltransferase complex > component TRM11

Organism: Chara braunii
Source: MapMan bin assignment (PLAZA 5.0)

Genes assigned to this bin (1):
- CBR_g37214

Identifier: 16.5.7.5.1
Parent bin: RNA processing > RNA modification > tRNA methylation > TRM11-TRM112 tRNA guanosine-methyltransferase complex
